A KEGG organism pathway
Organism: Vibrio tapetis subsp. tapetis (Prokaryotes > Bacteria > other Gammaproteobacteria > Vibrio)
The steps and any description are KEGG's general ones. This genome's genes are matched to them by orthology.

Reactions:
- Palmitoyl-CoA => Hexadecanoic acid. Palmitoyl-CoA + H2O <=> CoA + Hexadecanoic acid (R01274, EC 3.1.2.2, 3.1.2.20, 3.1.2.-). Catalysed by acyl-CoA thioesterase I: B1744; acyl-CoA thioesterase II: tesB (A1961); acyl-CoA thioesterase: yciA (A0360).
- Stearoyl-CoA => Oleoyl-CoA. Stearoyl-CoA + 2 Ferrocytochrome b5 + Oxygen + 2 H+ <=> Oleoyl-CoA + 2 Ferricytochrome b5 + 2 H2O (R02222, EC 1.14.19.1). Catalysed by stearoyl-CoA desaturase (Delta-9 desaturase): B0737.
- Palmitoyl-CoA => Palmitoleoyl-CoA. Palmitoyl-CoA + 2 Ferrocytochrome b5 + Oxygen + 2 H+ <=> Palmitoleoyl-CoA + 2 Ferricytochrome b5 + 2 H2O (R12173, EC 1.14.19.1). Catalysed by stearoyl-CoA desaturase (Delta-9 desaturase): B0737.

This pathway is Biosynthesis of unsaturated fatty acids - Vibrio tapetis subsp. tapetis.
KEGG pathway vta01040
Class: Metabolism > Lipid metabolism
